# Secondary bile acid biosynthesis - Mycobacterium paraterrae
KEGG pathway mpaa00121
Organism: Mycobacterium paraterrae (Prokaryotes > Bacteria > Actinomycetota > Mycobacterium)
Projected from a reference pathway through KEGG orthologs, so not all of it need apply to this organism.
Class: Metabolism > Lipid metabolism

Genes
MKK62_04415: SDR family oxidoreductase [K00076; EC 1.1.1.159]
MKK62_09505: SDR family oxidoreductase [K00076; EC 1.1.1.159]
MKK62_25320: SDR family oxidoreductase [K00076; EC 1.1.1.159]
MKK62_07880: AMP-binding protein [K15868; EC 6.2.1.7]
MKK62_23045: AMP-binding protein [K15868; EC 6.2.1.7]
